NAD(+) biosynthesis in Limosilactobacillus ingluviei

Class: Cofactor biosynthesis. Proteins placed by automatic annotation (unreviewed entries).

Sub-pathway: nicotinate D-ribonucleotide from nicotinate
Step 1 of 1: nicotinate phosphoribosyltransferase (EC 6.3.4.21). Genes: IV41_GL001277 (A0A0R2GUK5)
  5-phospho-alpha-D-ribose 1-diphosphate + nicotinate + ATP + H2O = nicotinate beta-D-ribonucleotide + ADP + phosphate + diphosphate [RHEA:36163]

Sub-pathway: deamido-NAD(+) from nicotinate D-ribonucleotide
Step 1 of 1: nicotinate-nucleotide adenylyltransferase (EC 2.7.7.18). Genes: nadD (IV41_GL001595, A0A0R2H3X8)
  nicotinate beta-D-ribonucleotide + ATP + H(+) = deamido-NAD(+) + diphosphate [RHEA:22860]

Sub-pathway: NAD(+) from deamido-NAD(+) (ammonia route)
Step 1 of 1: NAD(+) synthase (EC 6.3.1.5). Genes: nadE (IV41_GL001278, A0A0R2H197)
  deamido-NAD(+) + NH4(+) + ATP = AMP + diphosphate + NAD(+) + H(+) [RHEA:21188]
